# Paraburkholderia xenovorans LB400

Carbohydrate-active enzymes of this genome, by CAZy family (locus or protein name [GenBank protein]).
Taxonomy ID: 266265
Lineage: cellular organisms; Bacteria; Pseudomonadati; Pseudomonadota; Betaproteobacteria; Burkholderiales; Burkholderiaceae; Paraburkholderia; Paraburkholderia xenovorans
Glycoside Hydrolases (GH) in 46 proteins; GlycosylTransferases (GT) in 96 proteins; Carbohydrate Esterases (CE) in 5 proteins; Carbohydrate-Binding Modules (CBM) in 10 proteins

GH1 (1): DR64_7385 [AIP35605.1]
GH2 (1): DR64_223 [AIP32878.1]
GH3 (1): DR64_3253 [AIP30898.1]
GH8 (1): DR64_7344 [AIP36922.1]
GH13 (2): DR64_5196 (TreY) [AIP37556.1]; DR64_5191 (TreS) [AIP35337.1]
GH15 (2): DR64_4349 [AIP30984.1]; DR64_1007 [AIP33653.1]
GH18 (1): DR64_898 [AIP32406.1]
GH19 (1): DR64_718 [AIP30671.1]
GH23 (5): DR64_5257 [AIP36398.1]; DR64_2426 [AIP30510.1]; DR64_3050 [AIP29608.1]; DR64_5392 [AIP37051.1]; DR64_2371 [AIP32025.1]
GH23+CBM50+CBM50 (1): DR64_3412 [AIP32077.1]
GH39 (1): DR64_1529 [AIP33269.1]
GH54 (1): DR64_5046 [AIP37676.1]
GH65 (1): DR64_8530 [AIP34196.1]
GH73 (1): DR64_2322 (FlgJ) [AIP30214.1]
GH77 (1): DR64_5195 (MalQ) [AIP35898.1]
GH102 (1): DR64_2636 [AIP32573.1]
GH103 (1): DR64_3152 (MltB) [AIP33578.1]
GH108 (1): DR64_5825 [AIP37102.1]
GH133 (1): DR64_5557 [AIP37588.1]
GH166 (1): DR64_648 [AIP31411.1]
GH166+CE21 (1): DR64_656 [AIP33153.1]
GH176 (1): DR64_6453 [AIP36661.1]
GHnc (8): DR64_346 [AIP33324.1]; DR64_2177 [AIP31630.1]; DR64_3354 [AIP32792.1]; DR64_5558 [AIP35899.1]; DR64_3918 [AIP32085.1]; DR64_7996 [AIP34680.1]; DR64_649 [AIP30567.1]; DR64_4413 [AIP31061.1]
GHnc+GH13 (1): DR64_5190 [AIP36562.1]
GT2 (20): DR64_5384 [AIP35313.1]; DR64_2350 [AIP32337.1]; DR64_1395 [AIP31606.1]; DR64_8723 [AIP34926.1]; DR64_1411 [AIP33233.1]; DR64_1458 [AIP29591.1]; DR64_2764 [AIP29712.1]; DR64_4167 [AIP32134.1]; DR64_5547 [AIP38031.1]; DR64_3094 [AIP30932.1]; DR64_4186 [AIP33302.1]; DR64_4391 [AIP31493.1]; DR64_7032 [AIP37167.1]; DR64_211 [AIP31927.1]; DR64_992 [AIP32450.1]; DR64_226 [AIP33127.1]; DR64_7342 (BcsA) [AIP36782.1]; DR64_91 (ArnC) [AIP32037.1]; DR64_1472 [AIP32757.1]; DR64_1408 [AIP33528.1]
GT2+GT4 (1): DR64_1474 [AIP32471.1]
GT4 (33): DR64_1532 [AIP33493.1]; DR64_231 [AIP30325.1]; DR64_8532 [AIP34681.1]; DR64_1536 [AIP32740.1]; DR64_7027 [AIP36109.1]; DR64_215 [AIP33079.1]; DR64_939 [AIP29861.1]; DR64_1523 [AIP31387.1]; DR64_1396 [AIP33598.1]; DR64_3403 [AIP31557.1]; DR64_3575 [AIP30565.1]; DR64_7026 [AIP37317.1]; DR64_4306 [AIP33206.1]; DR64_1537 [AIP30796.1]; DR64_4403 [AIP33784.1]; DR64_4388 [AIP29722.1]; DR64_1403 [AIP32368.1]; DR64_4581 [AIP37678.1]; DR64_990 [AIP30126.1]; DR64_4387 [AIP31782.1]; DR64_8724 [AIP34872.1]; DR64_216 [AIP29956.1]; DR64_5837 [AIP37789.1]; DR64_7028 [AIP35407.1]; DR64_213 [AIP32103.1]; DR64_7603 (fragment) [AIP34453.1]; DR64_651 [AIP32703.1]; DR64_8720 [AIP34000.1]; DR64_987 [AIP32552.1]; DR64_2288 [AIP33611.1]; DR64_8718 [AIP34107.1]; DR64_1549 (fragment) [AIP33825.1]; DR64_232 [AIP31395.1]
GT4+GT2 (1): DR64_5983 [AIP37521.1]
GT4+GT4 (1): DR64_4380 [AIP30820.1]
GT5 (2): DR64_6592 (GlgA) [AIP35977.1]; DR64_616 (GlgA) [AIP33721.1]
GT9 (6): DR64_2852 (RfaF) [AIP32910.1]; DR64_1406 [AIP31672.1]; DR64_989 [AIP30719.1]; DR64_5890 [AIP35765.1]; DR64_1120 (RfaC) [AIP32023.1]; DR64_1392 (RfaC) (fragment) [AIP30994.1]
GT19 (1): DR64_3860 (LpxB) [AIP29900.1]
GT20 (4): DR64_4405 (OtsA) [AIP30980.1]; DR64_7601 (OtsA) [AIP34706.1]; DR64_1074 (OtsA) [AIP33121.1]; DR64_3401 (OtsA) [AIP32942.1]
GT21 (3): DR64_5722 [AIP35993.1]; DR64_4218 [AIP33659.1]; DR64_4223 [AIP30952.1]
GT25 (1): DR64_4583 [AIP36801.1]
GT26 (2): DR64_5834 [AIP35860.1]; DR64_4579 [AIP38072.1]
GT28 (1): DR64_2662 (MurG) [AIP31925.1]
GT30 (1): DR64_1390 [AIP30335.1]
GT35 (1): DR64_4531 (GlgP) [AIP36597.1]
GT41 (3): DR64_2275 [AIP30265.1]; DR64_3605 (SpY) [AIP30492.1]; DR64_6053 (SpY) [AIP36297.1]
GT51 (4): DR64_4120 [AIP32892.1]; DR64_2715 (MtgA) [AIP32648.1]; DR64_2524 [AIP33538.1]; DR64_4350 [AIP33337.1]
GT83 (1): DR64_88 [AIP32719.1]
GT84+GH189+GH94 (2): DR64_6824 [AIP37383.1]; DR64_8464 [AIP34755.1]
GT104 (1): DR64_3257 [AIP31817.1]
GT119 (2): DR64_2661 (FtsW) [AIP30798.1]; DR64_2077 (MrdB) [AIP32264.1]
GTnc (3): DR64_5980 [AIP36143.1]; DR64_4390 [AIP30657.1]; DR64_1525 [AIP31459.1]
CE4 (2): DR64_4546 [AIP35889.1]; DR64_4087 [AIP30543.1]
CE9 (1): DR64_1832 (NagA) [AIP31050.1]
CE11 (1): DR64_2669 (LpxC) [AIP30702.1]
CBM48+GH13 (4): DR64_5194 (TreZ) [AIP35566.1]; DR64_5193 (GlgX) [AIP35637.1]; DR64_5192 (GlgB) [AIP37854.1]; DR64_6629 (GlgX) [AIP36474.1]
CBM50 (5): DR64_3457 [AIP30096.1]; DR64_6970 [AIP35792.1]; DR64_7002 [AIP35555.1]; DR64_4535 [AIP35928.1]; DR64_55 [AIP31277.1]